One subsystem of 1907662.33 (emmamglass/ProbioticsAndWomensHealth), a genome-scale metabolic model of Raoultibacter timonensis: 11 reactions and 24 genes.
The model file names no subsystems; reactions are grouped by the subsystem or pathway that their identifiers have in BiGG, VMH, KEGG or MetaCyc, so a group may be only a fragment of its pathway.
Identifiers like rva:Rvan_1530 are KEGG genes, often of other species, which seem to stand in for this genome's matching genes.

1. adenosylcobyric acid synthase (glutamine-hydrolysing), EC 6.3.5.10
   Adenosyl cobyrinate diamide + 4 H2O + 4 ATP + 4 L-Glutamine <=> Adenosylcobyric acid + 4 ADP + 4 Phosphate + 4 L-Glutamate + 4 H+  (cytosol)
   Genes: rva:Rvan_1530

2. Coproporphyrinogen-Iii:S-Adenosyl-L-Methionine Oxidoreductase(Decarboxylating), EC 1.3.98.3, 1.3.99.22
   CoproporphyrinogenIII + 2 S-Adenosyl-L-methionine <=> ProtoporphyrinogenIX + 2 5'-Deoxyadenosine + 2 CO2 + 2 L-Methionine  (cytosol)
   Genes: aeq:AEQU_1082 or pth:PTH_0874 or vbl:L21SP4_00843 or csci:HDCHBGLK_02320 or ccoh:SAMEA4530647_0698 or faa:HMPREF0389_01384

3. protoporphyrinogen IX:menaquinone oxidoreductase, EC 1.3.5.3
   ProtoporphyrinogenIX + 3 mql7 <=> Protoporphyrin + 3 Menaquinol  (cytosol)
   Genes: mhaz:BHR79_08075 or paeq:R50912_18020

4. Magnesium-protoporphyrin IX chelatase, EC 6.6.1.1
   Mg + H2O + ATP + Protoporphyrin <=> Mg-protoporphyrin IX + ADP + Phosphate + 3 H+  (cytosol)
   Genes: tac:Ta0576 or mpi:Mpet_0638

5. FCLT, EC 4.99.1.1
   Protoporphyrin + Fe2+ <=> Heme + 2 H+  (cytosol)
   Genes: ele:Elen_1561

6. (S)-4-Amino-5-oxopentanoate 4,5-aminomutase, EC 5.4.3.8
   L-Glutamate1-semialdehyde <=> 5-Aminolevulinate  (cytosol)
   Genes: ntp:CRH09_26830 or ncn:BZZ01_15460

7. L-threonine-O-3-phosphate carboxy-lyase, EC 4.1.1.81
   L-Threonine phosphate + H+ => (R)-1-Aminopropan-2-yl phosphate + CO2  (cytosol)
   Genes: eyy:EGYY_14840

8. Ferroxidase, Iron Ii:Oxygen Oxidoreductase, EC 1.16.3.1
   4 Fe2+ + O2 + 4 H+ <=> 4 fe3 + 2 H2O  (cytosol)
   Genes: bsol:FSW04_14200 or eyy:EGYY_21570

9. S-Adenosyl-L-Methionine:Cobalt-Precorrin-5B (C1)-Methyltransferase, EC 2.1.1.195
   Cobalt-precorrin 5B + S-Adenosyl-L-methionine <=> Cobalt-precorrin 6 + S-Adenosyl-homocysteine + H+  (cytosol)
   Genes: pth:PTH_0951 or fpr:FP2_02770 or fpra:CG447_11805 or fpa:FPR_29210

10. S-Adenosyl-L-Methionine:1-Precorrin-6Y C5,15-Methyltransferase (C-12-Decarboxylating), EC 2.1.1.132
   Precorrin 6B + 2 S-Adenosyl-L-methionine <=> Precorrin 8 + CO2 + 2 S-Adenosyl-homocysteine + 2 H+  (cytosol)
   Genes: sgs:AVL59_36090

11. Anaerobic Cobalt Chelatase, EC 4.99.1.3
   Co2+ + Sirohydrochlorin <=> Cobalt-precorrin 2 + 2 H+  (cytosol)
   Genes: kal:KALB_1452 or lgo:JCM16774_2166

Subsystem: Porphyrin and chlorophyll metabolism